# CD48
Organism: Pan troglodytes

Ligands in cell-cell communication lists:
CD2: listed by ConnectomeDB2025; inferred from the human pair; PMID 12356317
CD244: listed by ConnectomeDB2025; inferred from the human pair; PMID 9841922
IL18: listed by ConnectomeDB2025; inferred from the human pair; PMID 15760905